Organism: Humulus lupulus

Inferred computationally, by protein orthology, from the curated rice pathway; names of forms and residue numbers follow that pathway's proteins.

Steps in order:

1. indole-3-glycerol-phosphate synthase
1-(o-carboxyphenylamino)-1'-deoxyribulose-5'-phosphate => CO2 + H2O + indole-3-glycerol-phosphate
Location: chloroplast
Enzyme or catalyst: HUMLU_hap_000000F_052.g5.t3, indole-3-glycerol-phosphate synthase activity (EC 4.1.1.48)
Where:
  1-(o-carboxyphenylamino)-1'-deoxyribulose-5'-phosphate = 1-(2-carboxyphenylamino)-1-deoxy-D-ribulose 5-phosphate
  indole-3-glycerol-phosphate = 1-C-(indol-3-yl)glycerol 3-phosphate
Leads to: step 2

2. Indole-3-glycerol-phosphate lyase
indole-3-glycerol-phosphate => D-glyceraldehyde-3-phosphate + indole
Location: chloroplast
Enzyme or catalyst: tryptophan synthase, indole-3-glycerol-phosphate lyase activity (EC 4.1.2.8)
Where:
  D-glyceraldehyde-3-phosphate = glyceraldehyde 3-phosphate
  indole = 1H-indole
  tryptophan synthase = complex of Ghost homologue of tryptophan synthase alpha-subunit (Os03g0797300), HUMLU_hap_000113F_020.g1.t1
Leads to: step 3

3. Tryptophan synthase
L-Ser + indole => H2O + L-Trp
Location: chloroplast
Enzyme or catalyst: tryptophan synthase, tryptophan synthase activity (EC 4.2.1.20)
Where:
  L-Ser = L-serine zwitterion
  L-Trp = L-tryptophan zwitterion

4. Anthranilate synthase
L-Gln + chorismate => L-Glu + PYR + anthranilate
Location: chloroplast
Enzyme or catalyst: anthranilate synthase, anthranilate synthase activity (EC 4.1.3.27)
Where:
  L-Gln = L-glutamine zwitterion
  chorismate = chorismic acid
  L-Glu = L-glutamate(1-)
  PYR = pyruvate
  anthranilate = anthranilic acid
  anthranilate synthase = complex of HUMLU_hap_007380F.g6.t1, Ghost homologue of anthranilate synthase beta subunit
Leads to: step 5

5. Anthranilate phosphoribosyltransferase
PRPP + anthranilate => N-(5'-phosphoribosyl)-anthranilate + PPi
Location: chloroplast
Enzyme or catalyst: anthranilate phosphoribosyltransferase, anthranilate phosphoribosyltransferase activity (EC 2.4.2.18)
Where:
  PRPP = 5-O-phosphono-alpha-D-ribofuranosyl diphosphate
  N-(5'-phosphoribosyl)-anthranilate = N-(5-phospho-beta-D-ribosyl)anthranilic acid
  anthranilate phosphoribosyltransferase = any of HUMLU_hap_009566F.g3.t2, Homologues of anthranilate phosphoribosyltransferase (Os03g0126000)
  Homologues of anthranilate phosphoribosyltransferase (Os03g0126000) = any of HUMLU_hap_002206F_011.g3.t1, HUMLU_hap_000065F_021.g5.t1, HUMLU_hap_004263F.g4.t1, HUMLU_hap_005753F.g13.t1, HUMLU_hap_000036F_036.g2.t2, HUMLU_hap_001473F_004.g1.t1, HUMLU_hap_004500F_004.g2.t1, HUMLU_hap_004462F.g3.t1, HUMLU_hap_010078F.g4.t1, HUMLU_hap_005753F.g11.t5

Participating genes (14): HUMLU_hap_000000F_052.g5.t3, HUMLU_hap_000036F_036.g2.t2, HUMLU_hap_000065F_021.g5.t1, HUMLU_hap_000113F_020.g1.t1, HUMLU_hap_001473F_004.g1.t1, HUMLU_hap_002206F_011.g3.t1, HUMLU_hap_004263F.g4.t1, HUMLU_hap_004462F.g3.t1, HUMLU_hap_004500F_004.g2.t1, HUMLU_hap_005753F.g11.t5, HUMLU_hap_005753F.g13.t1, HUMLU_hap_007380F.g6.t1, HUMLU_hap_009566F.g3.t2, HUMLU_hap_010078F.g4.t1

Pathway: Tryptophan biosynthesis
Plant Reactome R-HLH-1119494; GO: L-tryptophan biosynthetic process (GO:0000162)

Part of: Amino acid biosynthesis